# CXCL10
Organism: Sus scrofa

Receptors in cell-cell communication lists:
1. ACKR1: listed by ConnectomeDB2025; inferred from the human pair; PMID 15358176
2. ACKR2: listed by ConnectomeDB2025; inferred from the human pair; PMID 33801414
3. CCR3: listed by ConnectomeDB2025; inferred from the human pair; PMID 11110785
4. CXCR3: listed by ConnectomeDB2025; inferred from the human pair; PMID 10233762, 10556837, 12571234, 15761110, 28724396, 9064356, 9660793
5. GPR182: listed by ConnectomeDB2025; inferred from the human pair; PMID 33875597
6. SDC4 (Syndecan-4): listed by ConnectomeDB2025; inferred from the human pair; PMID 20484822
7. TLR4 (Toll-like receptor 4): listed by ConnectomeDB2025; inferred from the human pair; PMID 28724396